Transport, periplasmatic in Pantoea agglomerans P10c (part 2 of 2)
Subsystem of AGORA2 Pantoea agglomerans P10c, a genome-scale metabolic model of Pantoea agglomerans P10c, version 2.01. It holds 373 reactions.
Reactions are grouped by the subsystem they have in other AGORA2 strains.

186. Transport of Glycylleucine by the Apical Pept1 Amino Acid Transporters, periplasmatic (GLYLEUPEPT1tcpp)
   Glycylleucine [periplasm] + H+ [periplasm] → Glycylleucine [cytoplasm] + H+ [cytoplasm]

187. Glycyl-L-methionine diffusion extracellular to periplasm (GLYMETtex)
   Glycyl-L-methionine [extracellular] ⇌ Glycyl-L-methionine [periplasm]

188. Glycyl-L-methionine transport via ABC system, periplasmatic (GLYMETabcpp)
   ATP [cytoplasm] + Glycyl-L-methionine [periplasm] + H2O [cytoplasm] → ADP [cytoplasm] + Glycyl-L-methionine [cytoplasm] + H+ [cytoplasm] + phosphate [cytoplasm]

189. Glycylphenylalanine diffusion extracellular to periplasm (GLYPHEtex)
   Glycylphenylalanine [extracellular] ⇌ Glycylphenylalanine [periplasm]

190. Glycyl-L-phenylalanine transport via ABC system, periplasmatic (GLYPHEabcpp)
   ATP [cytoplasm] + Glycylphenylalanine [periplasm] + H2O [cytoplasm] → ADP [cytoplasm] + Glycylphenylalanine [cytoplasm] + H+ [cytoplasm] + phosphate [cytoplasm]

191. Glycylproline diffusion extracellular to periplasm (GLYPROtex)
   Glycylproline [extracellular] ⇌ Glycylproline [periplasm]

192. Glycyl-L-proline transport via ABC system, periplasmatic (GLYPROabcpp)
   ATP [cytoplasm] + Glycylproline [periplasm] + H2O [cytoplasm] → ADP [cytoplasm] + Glycylproline [cytoplasm] + H+ [cytoplasm] + phosphate [cytoplasm]

193. Glycyl-L-tyrosine diffusion extracellular to periplasm (GLYTYRtex)
   Glycyl-L-tyrosine [extracellular] ⇌ Glycyl-L-tyrosine [periplasm]

194. Glycyl-L-tyrosine transport via ABC system, periplasmatic (GLYTYRabcpp)
   ATP [cytoplasm] + Glycyl-L-tyrosine [periplasm] + H2O [cytoplasm] → ADP [cytoplasm] + Glycyl-L-tyrosine [cytoplasm] + H+ [cytoplasm] + phosphate [cytoplasm]

195. Glycine diffusion extracellular to periplasm (GLYtex)
   Glycine [extracellular] ⇌ Glycine [periplasm]

196. Glycine Reversible Transport via Proton Symport, periplasmatic (GLYt2rpp)
   Glycine [periplasm] + H+ [periplasm] ⇌ Glycine [cytoplasm] + H+ [cytoplasm]

197. Guanosine diffusion extracellular to periplasm (GSNtex)
   Guanosine [extracellular] ⇌ Guanosine [periplasm]

198. Guanosine Transport in via Proton Symport Reversible, periplasmatic (GSNt2rpp)
   Guanosine [periplasm] + H+ [periplasm] ⇌ Guanosine [cytoplasm] + H+ [cytoplasm]

199. Water diffusion extracellular to periplasm (H2Otex)
   H2O [extracellular] ⇌ H2O [periplasm]

200. H2O Transport via Diffusion, periplasmatic (H2Otpp)
   H2O [periplasm] ⇌ H2O [cytoplasm]

201. Hexadecanoate (n-C16:0) diffusion extracellular to periplasm (HDCAtex)
   Hexadecanoate (n-C16:0) [extracellular] ⇌ Hexadecanoate (n-C16:0) [periplasm]

202. Hexadecanoate transport via proton symport, periplasmatic (HDCAt2pp)
   H+ [periplasm] + Hexadecanoate (n-C16:0) [periplasm] → H+ [cytoplasm] + Hexadecanoate (n-C16:0) [cytoplasm]

203. hexanesulfonate diffusion extracellular to periplasm (HEXStex)
   hexanesulfonate [extracellular] ⇌ hexanesulfonate [periplasm]

204. hexanesulfonate transport via ABC system, periplasmatic (HEXSabcpp)
   ATP [cytoplasm] + H2O [cytoplasm] + hexanesulfonate [periplasm] → ADP [cytoplasm] + H+ [cytoplasm] + hexanesulfonate [cytoplasm] + phosphate [cytoplasm]

205. Mercury (Hg+2) ABC transporter, periplasmatic (HG2abcpp)
   ATP [cytoplasm] + H2O [cytoplasm] + Hg2+ [cytoplasm] → ADP [cytoplasm] + H+ [cytoplasm] + Hg2+ [periplasm] + phosphate [cytoplasm]

206. Hg2+ diffusion extracellular to periplasm (HG2tex)
   Hg2+ [extracellular] ⇌ Hg2+ [periplasm]

207. L-histidine diffusion extracellular to periplasm (HIS_Ltex)
   L-histidine [extracellular] ⇌ L-histidine [periplasm]

208. L-histidine transport via ABC system, periplasmatic (HISabcpp), EC 3.6.3.21
   ATP [cytoplasm] + H2O [cytoplasm] + L-histidine [periplasm] → ADP [cytoplasm] + H+ [cytoplasm] + L-histidine [cytoplasm] + phosphate [cytoplasm]

209. Hypoxanthine diffusion extracellular to periplasm (HXANtex)
   Hypoxanthine [extracellular] ⇌ Hypoxanthine [periplasm]

210. Hypoxanthine transport irreversible, periplasmatic (HYXNtipp)
   Hypoxanthine [periplasm] → Hypoxanthine [cytoplasm]

211. proton diffusion extracellular to periplasm (Htex)
   H+ [extracellular] ⇌ H+ [periplasm]

212. L-isoleucine diffusion extracellular to periplasm (ILE_Ltex)
   L-isoleucine [extracellular] ⇌ L-isoleucine [periplasm]

213. L-isoleucine transport via ABC system, periplasmatic (ILEabcpp)
   ATP [cytoplasm] + H2O [cytoplasm] + L-isoleucine [periplasm] → ADP [cytoplasm] + H+ [cytoplasm] + L-isoleucine [cytoplasm] + phosphate [cytoplasm]

214. L-isoleucine reversible transport via proton symport, periplasmatic (ILEt2rpp)
   H+ [periplasm] + L-isoleucine [periplasm] ⇌ H+ [cytoplasm] + L-isoleucine [cytoplasm]

215. myo-inositol diffusion extracellular to periplasm (INOSTtex)
   myo-inositol [extracellular] ⇌ myo-inositol [periplasm]

216. Transport of Inositol via Proton Symport, periplasmatic (INSTt2rpp)
   H+ [periplasm] + myo-inositol [periplasm] ⇌ H+ [cytoplasm] + myo-inositol [cytoplasm]

217. Inosine diffusion extracellular to periplasm (INStex)
   Inosine [extracellular] ⇌ Inosine [periplasm]

218. Inosine Transport in via Proton Symport, Reversible, periplasmatic (INSt2pp)
   H+ [periplasm] + Inosine [periplasm] ⇌ H+ [cytoplasm] + Inosine [cytoplasm]

219. Isethionic acid diffusion extracellular to periplasm (ISETACtex)
   Isethionic acid [extracellular] ⇌ Isethionic acid [periplasm]

220. isethionate transport via ABC system, periplasmatic (ISETACabcpp)
   ATP [cytoplasm] + H2O [cytoplasm] + Isethionic acid [periplasm] → ADP [cytoplasm] + H+ [cytoplasm] + Isethionic acid [cytoplasm] + phosphate [cytoplasm]

221. potassium diffusion extracellular to periplasm (Ktex)
   potassium [extracellular] ⇌ potassium [periplasm]

222. potassium transport via uniport reversible (facilitated diffusion), periplasmatic (Kt1rpp)
   potassium [periplasm] ⇌ potassium [cytoplasm]

223. potassium proton antiporter irreversible, periplasmatic (Kt3pp)
   H+ [periplasm] + potassium [cytoplasm] → H+ [cytoplasm] + potassium [periplasm]

224. D-lactate diffusion extracellular to periplasm (LAC_Dtex)
   D-lactate [extracellular] ⇌ D-lactate [periplasm]

225. D-Lactate Transport via Proton Symport, periplasmatic (D_LACt2pp)
   H+ [periplasm] + D-lactate [periplasm] ⇌ H+ [cytoplasm] + D-lactate [cytoplasm]

226. L-lactate diffusion extracellular to periplasm (LAC_Ltex)
   L-lactate [extracellular] ⇌ L-lactate [periplasm]

227. L-Lactate Reversible Transport via Proton Symport, periplasmatic (L_LACt2rpp)
   H+ [periplasm] + L-lactate [periplasm] ⇌ H+ [cytoplasm] + L-lactate [cytoplasm]

228. L-cysteate(1-) diffusion extracellular to periplasm (LCYSTtex)
   L-cysteate(1-) [extracellular] ⇌ L-cysteate(1-) [periplasm]

229. L-cysteate transport via ABC system, periplasmatic (LCYSTabcpp)
   L-cysteate(1-) [periplasm] + ATP [cytoplasm] + H2O [cytoplasm] → L-cysteate(1-) [cytoplasm] + ADP [cytoplasm] + H+ [cytoplasm] + phosphate [cytoplasm]

230. L-leucine diffusion extracellular to periplasm (LEU_Ltex)
   L-leucine [extracellular] ⇌ L-leucine [periplasm]

231. L-leucine transport via ABC system, periplasmatic (LEUabcpp)
   ATP [cytoplasm] + H2O [cytoplasm] + L-leucine [periplasm] → ADP [cytoplasm] + H+ [cytoplasm] + L-leucine [cytoplasm] + phosphate [cytoplasm]

232. L-leucine reversible transport via proton symport, periplasmatic (LEUt2rpp)
   H+ [periplasm] + L-leucine [periplasm] ⇌ H+ [cytoplasm] + L-leucine [cytoplasm]

233. L-lysine diffusion extracellular to periplasm (LYS_Ltex)
   L-lysine [extracellular] ⇌ L-lysine [periplasm]

234. L-lysine transport via ABC system, periplasmatic (LYSabcpp), EC 3.6.3.21
   ATP [cytoplasm] + H2O [cytoplasm] + L-lysine [periplasm] → ADP [cytoplasm] + H+ [cytoplasm] + L-lysine [cytoplasm] + phosphate [cytoplasm]

235. L-lysine reversible transport via proton symport, periplasmatic (LYSt2rpp)
   H+ [periplasm] + L-lysine [periplasm] ⇌ H+ [cytoplasm] + L-lysine [cytoplasm]

236. L-lysine transport out via proton antiport (cytoplasm to extracellular), periplasmatic (LYSt3pp)
   H+ [periplasm] + L-lysine [cytoplasm] → H+ [cytoplasm] + L-lysine [periplasm]

237. Maltohexaose diffusion extracellular to periplasm (MALTHXtex)
   Maltohexaose [extracellular] ⇌ Maltohexaose [periplasm]

238. maltohexaose transport via ABC system, periplasmatic (MALTHXabcpp)
   ATP [cytoplasm] + H2O [cytoplasm] + Maltohexaose [periplasm] → ADP [cytoplasm] + H+ [cytoplasm] + Maltohexaose [cytoplasm] + phosphate [cytoplasm]

239. maltotriose diffusion extracellular to periplasm (MALTTRtex)
   maltotriose [extracellular] ⇌ maltotriose [periplasm]

240. Maltotriose transport via ABC system, periplasmatic (MALTTRabcpp), EC 3.6.3
   ATP [cytoplasm] + H2O [cytoplasm] + maltotriose [periplasm] → ADP [cytoplasm] + H+ [cytoplasm] + maltotriose [cytoplasm] + phosphate [cytoplasm]

241. Maltose diffusion extracellular to periplasm (MALTtex)
   Maltose [extracellular] ⇌ Maltose [periplasm]

242. maltose transport via ABC system, periplasmatic (MALTabcpp), EC 3.6.3.19
   ATP [cytoplasm] + H2O [cytoplasm] + Maltose [periplasm] → ADP [cytoplasm] + H+ [cytoplasm] + Maltose [cytoplasm] + phosphate [cytoplasm]

243. maltose transport via PEP:Pyr PTS, periplasmatic (MALTptspp)
   Maltose [periplasm] + Phosphoenolpyruvate [cytoplasm] → Maltose 6-phosphate [cytoplasm] + Pyruvate [cytoplasm]

244. (S)-malate(2-) diffusion extracellular to periplasm (MAL_Ltex)
   L-malate [extracellular] ⇌ L-malate [periplasm]

245. Malate transport via proton symport (2 H), periplasmatic (MALt2_2pp)
   2 H+ [periplasm] + L-malate [periplasm] → 2 H+ [cytoplasm] + L-malate [cytoplasm]

246. L-malate reversible transport via proton symport, periplasmatic (MALt2rpp)
   H+ [periplasm] + L-malate [periplasm] ⇌ H+ [cytoplasm] + L-malate [cytoplasm]

247. D-Mannose 6-phosphate diffusion extracellular to periplasm (MAN6Ptex)
   D-Mannose 6-phosphate [extracellular] ⇌ D-Mannose 6-phosphate [periplasm]

248. Mannose-6-phosphate transport via phosphate antiport, periplasmatic (MAN6Pt6_2pp)
   D-Mannose 6-phosphate [periplasm] + 2 phosphate [cytoplasm] → D-Mannose 6-phosphate [cytoplasm] + 2 phosphate [periplasm]

249. D-Mannose diffusion extracellular to periplasm (MANtex)
   D-Mannose [extracellular] ⇌ D-Mannose [periplasm]

250. mannose transport via ABC transporter, periplasmatic (MANabcpp)
   ATP [cytoplasm] + H2O [cytoplasm] + D-Mannose [periplasm] → ADP [cytoplasm] + H+ [cytoplasm] + D-Mannose [cytoplasm] + phosphate [cytoplasm]

251. D-mannose transport via PEP:Pyr PTS, periplasmatic (MANptspp)
   D-Mannose [periplasm] + Phosphoenolpyruvate [cytoplasm] → D-Mannose 6-phosphate [cytoplasm] + Pyruvate [cytoplasm]

252. L-methionyl-L-alanine diffusion extracellular to periplasm (METALAtex)
   L-methionyl-L-alanine [extracellular] ⇌ L-methionyl-L-alanine [periplasm]

253. L-methionyl-L-alanine transport via ABC system, periplasmatic (METALAabcpp)
   ATP [cytoplasm] + H2O [cytoplasm] + L-methionyl-L-alanine [periplasm] → ADP [cytoplasm] + H+ [cytoplasm] + L-methionyl-L-alanine [cytoplasm] + phosphate [cytoplasm]

254. L-methionine-R-sulfoxide diffusion extracellular to periplasm (METSOX_R_Ltex)
   L-methionine-R-sulfoxide [extracellular] ⇌ L-methionine-R-sulfoxide [periplasm]

255. L-methionine R-oxide transport via ABC system, periplasmatic (METSOX2abcpp)
   ATP [cytoplasm] + H2O [cytoplasm] + L-methionine-R-sulfoxide [periplasm] → ADP [cytoplasm] + H+ [cytoplasm] + L-methionine-R-sulfoxide [cytoplasm] + phosphate [cytoplasm]

256. L-Methionine Sulfoxide diffusion extracellular to periplasm (METSOX_S_Ltex)
   L-Methionine Sulfoxide [extracellular] ⇌ L-Methionine Sulfoxide [periplasm]

257. L-methionine S-oxide transport via ABC system, periplasmatic (METSOX1abcpp)
   ATP [cytoplasm] + H2O [cytoplasm] + L-Methionine Sulfoxide [periplasm] → ADP [cytoplasm] + H+ [cytoplasm] + L-Methionine Sulfoxide [cytoplasm] + phosphate [cytoplasm]

258. D-Methionine diffusion extracellular to periplasm (MET_Dtex)
   D-Methionine [extracellular] ⇌ D-Methionine [periplasm]

259. D-methionine transport via ABC system, periplasmatic (METDabcpp)
   ATP [cytoplasm] + H2O [cytoplasm] + D-Methionine [periplasm] → ADP [cytoplasm] + H+ [cytoplasm] + D-Methionine [cytoplasm] + phosphate [cytoplasm]

260. L-methionine diffusion extracellular to periplasm (MET_Ltex)
   L-methionine [extracellular] ⇌ L-methionine [periplasm]

261. L-methionine transport via ABC system, periplasmatic (METabcpp)
   ATP [cytoplasm] + H2O [cytoplasm] + L-methionine [periplasm] → ADP [cytoplasm] + H+ [cytoplasm] + L-methionine [cytoplasm] + phosphate [cytoplasm]

262. magnesium diffusion extracellular to periplasm (MG2tex)
   magnesium [extracellular] ⇌ magnesium [periplasm]

263. magnesium transport via ABC system, periplasmatic (MG2abcpp)
   ATP [cytoplasm] + H2O [cytoplasm] + magnesium [periplasm] → ADP [cytoplasm] + H+ [cytoplasm] + magnesium [cytoplasm] + phosphate [cytoplasm]

264. magnesium transport in/out via permease (no H+), periplasmatic (MGt5pp)
   magnesium [cytoplasm] ⇌ magnesium [periplasm]

265. Mn2+ diffusion extracellular to periplasm (MN2tex)
   Mn2+ [extracellular] ⇌ Mn2+ [periplasm]

266. manganese transport via ABC system, periplasmatic (MNabcpp)
   ATP [cytoplasm] + H2O [cytoplasm] + Mn2+ [periplasm] → ADP [cytoplasm] + H+ [cytoplasm] + Mn2+ [cytoplasm] + phosphate [cytoplasm]

267. manganese transport in via proton symport, periplasmatic (MNt2pp)
   H+ [periplasm] + Mn2+ [periplasm] → H+ [cytoplasm] + Mn2+ [cytoplasm]

268. D-Mannitol diffusion extracellular to periplasm (MNLtex)
   D-Mannitol [extracellular] ⇌ D-Mannitol [periplasm]

269. mannitol transport via PEP:Pyr PTS, periplasmatic (MNLptspp)
   D-Mannitol [periplasm] + Phosphoenolpyruvate [cytoplasm] → D-Mannitol 1-phosphate [cytoplasm] + Pyruvate [cytoplasm]

270. 3-(n-Morpholino)Propanesulfonic Acid diffusion extracellular to periplasm (MOPStex)
   3-(n-Morpholino)Propanesulfonic Acid [extracellular] ⇌ 3-(n-Morpholino)Propanesulfonic Acid [periplasm]

271. MOPS transport via ABC system, periplasmatic (MOPSabcpp)
   ATP [cytoplasm] + H2O [cytoplasm] + 3-(n-Morpholino)Propanesulfonic Acid [periplasm] → ADP [cytoplasm] + H+ [cytoplasm] + 3-(n-Morpholino)Propanesulfonic Acid [cytoplasm] + phosphate [cytoplasm]

272. Menaquinone 7 diffusion extracellular to periplasm (MQN7tex)
   Menaquinone 7 [extracellular] ⇌ Menaquinone 7 [periplasm]

273. Menaquinone secretion (menaquinone 7), periplasmatic (MK7tepp)
   Menaquinone 7 [periplasm] → Menaquinone 7 [cytoplasm]

274. methanesulfonate diffusion extracellular to periplasm (MSO3tex)
   methanesulfonate [extracellular] ⇌ methanesulfonate [periplasm]

275. methanesulfonate transport via ABC system (periplasm), periplasmatic (MSO3abcpp)
   ATP [cytoplasm] + H2O [cytoplasm] + methanesulfonate [periplasm] → ADP [cytoplasm] + H+ [cytoplasm] + methanesulfonate [cytoplasm] + phosphate [cytoplasm]

276. Sodium diffusion extracellular to periplasm (NA1tex)
   Sodium [extracellular] ⇌ Sodium [periplasm]

277. Sodium Proton Antiporter (H:Na Is 1:1), periplasmatic (NAt3_1pp)
   H+ [periplasm] + Sodium [cytoplasm] ⇌ H+ [cytoplasm] + Sodium [periplasm]

278. Transport of Ammonium ion, periplasmatic (NH4tbpp)
   Ammonium [periplasm] ⇌ Ammonium [cytoplasm]

279. Ammonium diffusion extracellular to periplasm (NH4tex)
   Ammonium [extracellular] ⇌ Ammonium [periplasm]

280. NMN diffusion extracellular to periplasm (NMNtex)
   NMN [extracellular] ⇌ NMN [periplasm]

281. NMN permease, periplasmatic (NMNPpp)
   NMN [periplasm] → NMN [cytoplasm]

282. Nitrite diffusion extracellular to periplasm (NO2tex)
   Nitrite [extracellular] ⇌ Nitrite [periplasm]

283. nitrite transport in via proton symport, reversible, periplasmatic (NO2t2rpp)
   H+ [periplasm] + Nitrite [periplasm] ⇌ H+ [cytoplasm] + Nitrite [cytoplasm]

284. Nitrate diffusion extracellular to periplasm (NO3tex)
   Nitrate [extracellular] ⇌ Nitrate [periplasm]

285. nitrate transport in via proton symport, periplasmatic (NO3t2pp)
   H+ [periplasm] + Nitrate [periplasm] → H+ [cytoplasm] + Nitrate [cytoplasm]

286. O2 transport in via diffusion, periplasmatic (O2t5ipp)
   O2 [periplasm] → O2 [cytoplasm]

287. O2 diffusion extracellular to periplasm (O2tex)
   O2 [extracellular] ⇌ O2 [periplasm]

288. octadecanoate (n-C18:0) diffusion extracellular to periplasm (OCDCAtex)
   octadecanoate (n-C18:0) [extracellular] ⇌ octadecanoate (n-C18:0) [periplasm]

289. Octadecanoate transport via proton symport, periplasmatic (OCDCAt2pp)
   H+ [periplasm] + octadecanoate (n-C18:0) [periplasm] → H+ [cytoplasm] + octadecanoate (n-C18:0) [cytoplasm]

290. Oxalate secretion by diffusion, periplasmatic (OXAtepp)
   oxalate(2-) [cytoplasm] → oxalate(2-) [periplasm]

291. oxalate(2-) diffusion extracellular to periplasm (OXAtex)
   oxalate(2-) [extracellular] ⇌ oxalate(2-) [periplasm]

292. Lead diffusion extracellular to periplasm (PBtex)
   Lead [extracellular] ⇌ Lead [periplasm]

293. Lead (Pb+2) ABC transporter, periplasmatic (PBtpp)
   ATP [cytoplasm] + H2O [cytoplasm] + Lead [cytoplasm] → ADP [cytoplasm] + H+ [cytoplasm] + Lead [periplasm] + phosphate [cytoplasm]

294. Protoheme diffusion extracellular to periplasm (PHEMEtex)
   Protoheme [extracellular] ⇌ Protoheme [periplasm]

295. Heme transport via ABC system, periplasmatic (HEMEtipp)
   ATP [cytoplasm] + H2O [cytoplasm] + Protoheme [periplasm] → ADP [cytoplasm] + H+ [cytoplasm] + Protoheme [cytoplasm] + phosphate [cytoplasm]

296. L-phenylalanine diffusion extracellular to periplasm (PHE_Ltex)
   L-phenylalanine [extracellular] ⇌ L-phenylalanine [periplasm]

297. L-phenylalanine reversible transport via proton symport, periplasmatic (PHEt2rpp)
   H+ [periplasm] + L-phenylalanine [periplasm] ⇌ H+ [cytoplasm] + L-phenylalanine [cytoplasm]

298. phosphate transport via ABC system, periplasmatic (PIabcpp)
   ATP [cytoplasm] + H2O [cytoplasm] + phosphate [periplasm] → ADP [cytoplasm] + H+ [cytoplasm] + 2 phosphate [cytoplasm]

299. PIt6b irreversible, periplasmatic (PIt6bipp)
   H+ [periplasm] + phosphate [periplasm] → H+ [cytoplasm] + phosphate [cytoplasm]

300. PIt7ir, periplasmatic (PIt7irpp)
   3 Sodium [periplasm] + phosphate [periplasm] → 3 Sodium [cytoplasm] + phosphate [cytoplasm]

301. hydrogenphosphate diffusion extracellular to periplasm (PItex)
   phosphate [extracellular] ⇌ phosphate [periplasm]

302. (R)-Pantothenate diffusion extracellular to periplasm (PNTO_Rtex)
   (R)-Pantothenate [extracellular] ⇌ (R)-Pantothenate [periplasm]

303. Pantothenate sodium symporter, periplasmatic (PNTOt4pp)
   Sodium [periplasm] + (R)-Pantothenate [periplasm] → Sodium [cytoplasm] + (R)-Pantothenate [cytoplasm]

304. Diphosphate export via proton symport, periplasmatic (PPIt2epp)
   H+ [cytoplasm] + Diphosphate [cytoplasm] → H+ [periplasm] + Diphosphate [periplasm]

305. Diphosphate diffusion extracellular to periplasm (PPItex)
   Diphosphate [extracellular] ⇌ Diphosphate [periplasm]

306. Phenylpropanoate diffusion extracellular to periplasm (PPPNtex)
   Phenylpropanoate [extracellular] ⇌ Phenylpropanoate [periplasm]

307. 3-phenylpropionate transport via proton symport, reversible, periplasmatic (PPPNt2rpp)
   H+ [periplasm] + Phenylpropanoate [periplasm] ⇌ H+ [cytoplasm] + Phenylpropanoate [cytoplasm]

308. L-proline diffusion extracellular to periplasm (PRO_Ltex)
   L-proline [extracellular] ⇌ L-proline [periplasm]

309. Transport of Proline via Pat4, periplasmatic (PROPAT4tepp)
   L-proline [periplasm] ⇌ L-proline [cytoplasm]

310. L-proline transport via ABC system, periplasmatic (PROabcpp)
   ATP [cytoplasm] + H2O [cytoplasm] + L-proline [periplasm] → ADP [cytoplasm] + H+ [cytoplasm] + phosphate [cytoplasm] + L-proline [cytoplasm]

311. L proline transport in via proton symport, periplasmatic (PROt2pp)
   H+ [periplasm] + L-proline [periplasm] → H+ [cytoplasm] + L-proline [cytoplasm]

312. Na+/Proline-L Symporter, periplasmatic (PROt4pp)
   Sodium [periplasm] + L-proline [periplasm] → Sodium [cytoplasm] + L-proline [cytoplasm]

313. Putrescine diffusion extracellular to periplasm (PTRCtex)
   Putrescine [extracellular] ⇌ Putrescine [periplasm]

314. Putrescine-ABC transport, periplasmatic (PTRCabcpp), EC 3.6.3.31
   ATP [cytoplasm] + H2O [cytoplasm] + Putrescine [periplasm] → ADP [cytoplasm] + H+ [cytoplasm] + phosphate [cytoplasm] + Putrescine [cytoplasm]

315. D-ribose diffusion extracellular to periplasm (RIB_Dtex)
   D-ribose [extracellular] ⇌ D-ribose [periplasm]

316. D-ribose transport via ABC system, periplasmatic (RIBabcpp), EC 3.6.3.17
   ATP [cytoplasm] + H2O [cytoplasm] + D-ribose [periplasm] → ADP [cytoplasm] + H+ [cytoplasm] + phosphate [cytoplasm] + D-ribose [cytoplasm]

317. D-ribose transport out via ABC system, periplasmatic (RIBABCtepp)
   ATP [cytoplasm] + H2O [cytoplasm] + D-ribose [cytoplasm] → ADP [cytoplasm] + H+ [cytoplasm] + phosphate [cytoplasm] + D-ribose [periplasm]

318. L-Rhamnose diffusion extracellular to periplasm (RMNtex)
   L-Rhamnose [extracellular] ⇌ L-Rhamnose [periplasm]

319. L-rhamnose transport via proton symport, periplasmatic (RMNt2pp)
   H+ [periplasm] + L-Rhamnose [periplasm] ⇌ H+ [cytoplasm] + L-Rhamnose [cytoplasm]

320. Salicin diffusion extracellular to periplasm (SALCNtex)
   Salicin [extracellular] ⇌ Salicin [periplasm]

321. salicin transport via PEP:Pyr PTS, periplasmatic (SALCptspp)
   Phosphoenolpyruvate [cytoplasm] + Salicin [periplasm] → Pyruvate [cytoplasm] + Salicin 6-phosphate [cytoplasm]

322. D-glucitol diffusion extracellular to periplasm (SBT_Dtex)
   D-glucitol [extracellular] ⇌ D-glucitol [periplasm]

323. D sorbitol transport via PEPPyr PTS, periplasmatic (SBTptspp)
   Phosphoenolpyruvate [cytoplasm] + D-glucitol [periplasm] → Pyruvate [cytoplasm] + D-Sorbitol 6-phosphate [cytoplasm]

324. D-serine diffusion extracellular to periplasm (SER_Dtex)
   D-serine [extracellular] ⇌ D-serine [periplasm]

325. d_Serine transport via proton symport, periplasmatic (DSERt2rpp)
   H+ [periplasm] + D-serine [periplasm] ⇌ H+ [cytoplasm] + D-serine [cytoplasm]

326. L-serine diffusion extracellular to periplasm (SER_Ltex)
   L-serine [extracellular] ⇌ L-serine [periplasm]

327. L-serine reversible transport via proton symport, periplasmatic (SERt2rpp)
   H+ [periplasm] + L-serine [periplasm] ⇌ H+ [cytoplasm] + L-serine [cytoplasm]

328. Siroheme diffusion extracellular to periplasm (SHEMEtex)
   Siroheme [extracellular] ⇌ Siroheme [periplasm]

329. Siroheme transport via ABC system, periplasmatic (SHEMEabcpp)
   ATP [cytoplasm] + H2O [cytoplasm] + Siroheme [periplasm] → ADP [cytoplasm] + H+ [cytoplasm] + phosphate [cytoplasm] + Siroheme [cytoplasm]

330. sulfate diffusion extracellular to periplasm (SO4tex)
   sulfate [extracellular] ⇌ sulfate [periplasm]

331. sulfate transport in via proton symport, periplasmatic (SO4t2pp)
   H+ [periplasm] + sulfate [periplasm] ⇌ H+ [cytoplasm] + sulfate [cytoplasm]

332. sulfate transport via ABC system, periplasmatic (SULabcpp), EC 3.6.3.25
   ATP [cytoplasm] + H2O [cytoplasm] + sulfate [periplasm] → ADP [cytoplasm] + H+ [cytoplasm] + phosphate [cytoplasm] + sulfate [cytoplasm]

333. Spermidine diffusion extracellular to periplasm (SPMDtex)
   Spermidine [extracellular] ⇌ Spermidine [periplasm]

334. spermidine transport via ABC system, periplasmatic (SPMDabcpp), EC 3.6.3.31
   ATP [cytoplasm] + H2O [cytoplasm] + Spermidine [periplasm] → ADP [cytoplasm] + H+ [cytoplasm] + phosphate [cytoplasm] + Spermidine [cytoplasm]

335. Succinate diffusion extracellular to periplasm (SUCCtex)
   Succinate [extracellular] ⇌ Succinate [periplasm]

336. succinate transport via proton symport (2 H), periplasmatic (SUCCt2_2pp)
   2 H+ [periplasm] + Succinate [periplasm] → 2 H+ [cytoplasm] + Succinate [cytoplasm]

337. succinate transport via proton symport, periplasmatic (SUCCt2rpp)
   H+ [periplasm] + Succinate [periplasm] ⇌ H+ [cytoplasm] + Succinate [cytoplasm]

338. Succintate transport via proton symport (3 H), periplasmatic (SUCCt2_3pp)
   3 H+ [periplasm] + Succinate [periplasm] → 3 H+ [cytoplasm] + Succinate [cytoplasm]

339. Sucrose diffusion extracellular to periplasm (SUCRtex)
   Sucrose [extracellular] ⇌ Sucrose [periplasm]

340. sucrose transport via PEP:Pyr PTS, periplasmatic (SUCptspp)
   Phosphoenolpyruvate [cytoplasm] + Sucrose [periplasm] → Pyruvate [cytoplasm] + Sucrose 6-phosphate [cytoplasm]

341. sulfoacetate diffusion extracellular to periplasm (SULFACtex)
   sulfoacetate [extracellular] ⇌ sulfoacetate [periplasm]

342. sulfoacetate transport via ABC system, periplasmatic (SULFACabcpp)
   ATP [cytoplasm] + H2O [cytoplasm] + sulfoacetate [periplasm] → ADP [cytoplasm] + H+ [cytoplasm] + phosphate [cytoplasm] + sulfoacetate [cytoplasm]

343. Taurine diffusion extracellular to periplasm (TAURtex)
   Taurine [extracellular] ⇌ Taurine [periplasm]

344. taurine transport via ABC system, periplasmatic (TAURabcpp), EC 3.6.3.36
   ATP [cytoplasm] + H2O [cytoplasm] + Taurine [periplasm] → ADP [cytoplasm] + H+ [cytoplasm] + phosphate [cytoplasm] + Taurine [cytoplasm]

345. Thiamin diffusion extracellular to periplasm (THMtex)
   Thiamin [extracellular] ⇌ Thiamin [periplasm]

346. thiamine transport via ABC system, periplasmatic (THMabcpp)
   ATP [cytoplasm] + H2O [cytoplasm] + Thiamin [periplasm] → ADP [cytoplasm] + H+ [cytoplasm] + phosphate [cytoplasm] + Thiamin [cytoplasm]

347. Thiamine Transport in via Proton Antiport, periplasmatic (THMt3pp)
   H+ [cytoplasm] + Thiamin [periplasm] ⇌ H+ [periplasm] + Thiamin [cytoplasm]

348. Thymidine diffusion extracellular to periplasm (THYMDtex)
   Thymidine [extracellular] ⇌ Thymidine [periplasm]

349. Thymidine Transport in via Proton Symport Reversible, periplasmatic (THMDt2rpp)
   H+ [periplasm] + Thymidine [periplasm] ⇌ H+ [cytoplasm] + Thymidine [cytoplasm]

350. Trehalose diffusion extracellular to periplasm (TREtex)
   Trehalose [extracellular] ⇌ Trehalose [periplasm]

351. trehalose transport via PEP:Pyr PTS, periplasmatic (TREptspp), EC 2.7.1.69
   Phosphoenolpyruvate [cytoplasm] + Trehalose [periplasm] → Pyruvate [cytoplasm] + alpha,alpha-Trehalose 6-phosphate [cytoplasm]

352. L-tryptophan diffusion extracellular to periplasm (TRP_Ltex)
   L-tryptophan [extracellular] ⇌ L-tryptophan [periplasm]

353. L-tryptophan reversible transport via proton symport, periplasmatic (TRPt2rpp)
   H+ [periplasm] + L-tryptophan [periplasm] ⇌ H+ [cytoplasm] + L-tryptophan [cytoplasm]

354. thiosulfate(2-) diffusion extracellular to periplasm (TSULtex)
   thiosulfate(2-) [extracellular] ⇌ thiosulfate(2-) [periplasm]

355. thiosulfate transport via ABC system, periplasmatic (TSULabcpp), EC 3.6.3.25
   ATP [cytoplasm] + H2O [cytoplasm] + thiosulfate(2-) [periplasm] → ADP [cytoplasm] + H+ [cytoplasm] + phosphate [cytoplasm] + thiosulfate(2-) [cytoplasm]

356. tetradecanoate (n-C14:0) diffusion extracellular to periplasm (TTDCAtex)
   tetradecanoate (n-C14:0) [extracellular] ⇌ tetradecanoate (n-C14:0) [periplasm]

357. Tetradecanoate transport via proton symport, periplasmatic (TTDCAt2pp)
   H+ [periplasm] + tetradecanoate (n-C14:0) [periplasm] → H+ [cytoplasm] + tetradecanoate (n-C14:0) [cytoplasm]

358. L-tyrosine diffusion extracellular to periplasm (TYR_Ltex)
   L-tyrosine [extracellular] ⇌ L-tyrosine [periplasm]

359. L-tyrosine reversible transport via proton symport, periplasmatic (TYRt2rpp)
   H+ [periplasm] + L-tyrosine [periplasm] ⇌ H+ [cytoplasm] + L-tyrosine [cytoplasm]

360. uracil diffusion extracellular to periplasm (URAtex)
   uracil [extracellular] ⇌ uracil [periplasm]

361. uracil transport in via proton symport, periplasmatic (URAt2pp)
   H+ [periplasm] + uracil [periplasm] → H+ [cytoplasm] + uracil [cytoplasm]

362. Uridine diffusion extracellular to periplasm (URItex)
   Uridine [extracellular] ⇌ Uridine [periplasm]

363. Uridine Transport in via Proton Symport Reversible, periplasmatic (URIt2rpp)
   H+ [periplasm] + Uridine [periplasm] ⇌ H+ [cytoplasm] + Uridine [cytoplasm]

364. L-valine diffusion extracellular to periplasm (VAL_Ltex)
   L-valine [extracellular] ⇌ L-valine [periplasm]

365. L-valine transport via ABC system, periplasmatic (VALabcpp)
   ATP [cytoplasm] + H2O [cytoplasm] + L-valine [periplasm] → ADP [cytoplasm] + H+ [cytoplasm] + phosphate [cytoplasm] + L-valine [cytoplasm]

366. L-valine reversible transport via proton symport, periplasmatic (VALt2rpp)
   H+ [periplasm] + L-valine [periplasm] ⇌ H+ [cytoplasm] + L-valine [cytoplasm]

367. Xanthine diffusion extracellular to periplasm (XANtex)
   Xanthine [extracellular] ⇌ Xanthine [periplasm]

368. xanthine transport in via proton symport, periplasmatic (XANt2pp)
   H+ [periplasm] + Xanthine [periplasm] → H+ [cytoplasm] + Xanthine [cytoplasm]

369. aldehydo-D-xylose diffusion extracellular to periplasm (XYL_Dtex)
   aldehydo-D-xylose [extracellular] ⇌ aldehydo-D-xylose [periplasm]

370. D-xylose transport via ABC system, periplasmatic (XYLabcpp)
   ATP [cytoplasm] + H2O [cytoplasm] + aldehydo-D-xylose [periplasm] → ADP [cytoplasm] + H+ [cytoplasm] + phosphate [cytoplasm] + aldehydo-D-xylose [cytoplasm]

371. D-Xylose Reversible Transport, periplasmatic (XYLtpp)
   aldehydo-D-xylose [periplasm] ⇌ aldehydo-D-xylose [cytoplasm]

372. Zinc diffusion extracellular to periplasm (ZN2tex)
   Zinc [extracellular] ⇌ Zinc [periplasm]

373. zinc transport via ABC system, periplasmatic (ZNabcpp), EC 3.6.3.5
   ATP [cytoplasm] + H2O [cytoplasm] + Zinc [periplasm] → ADP [cytoplasm] + H+ [cytoplasm] + phosphate [cytoplasm] + Zinc [cytoplasm]